AMP biosynthesis via de novo pathway in Hydrogenophaga borbori

Class: Purine metabolism. Proteins placed by automatic annotation (unreviewed entries).

Sub-pathway: AMP from IMP
Step 1 of 2: adenylosuccinate synthase (EC 6.3.4.4). Genes: purA (DY262_01005, A0A372EP85)
  IMP + L-aspartate + GTP = N(6)-(1,2-dicarboxyethyl)-AMP + GDP + phosphate + 2 H(+) [RHEA:15753]
Step 2 of 2: adenylosuccinate lyase (EC 4.3.2.2). Genes: DY262_15995 (A0A372EGZ6)
  N(6)-(1,2-dicarboxyethyl)-AMP = fumarate + AMP [RHEA:16853]
  (2S)-2-[5-amino-1-(5-phospho-beta-D-ribosyl)imidazole-4-carboxamido]succinate = 5-amino-1-(5-phospho-beta-D-ribosyl)imidazole-4-carboxamide + fumarate [RHEA:23920]
